Organism: Caballeronia cordobensis. Proteins placed by automatic annotation (unreviewed entries).

Sub-pathway: L-glutamate 5-semialdehyde from L-glutamate
Step 1 of 2: glutamate 5-kinase (EC 2.7.2.11). Genes: proB (AWB70_05843, A0A158J3Q3)
  L-glutamate + ATP = L-glutamyl 5-phosphate + ADP [RHEA:14877]
Step 2 of 2: glutamate-5-semialdehyde dehydrogenase (EC 1.2.1.41). Genes: proA (AWB70_05780, A0A158J288)
  L-glutamate 5-semialdehyde + phosphate + NADP(+) = L-glutamyl 5-phosphate + NADPH + H(+) [RHEA:19541]

Sub-pathway: L-proline from L-glutamate 5-semialdehyde
Step 1 of 1: pyrroline-5-carboxylate reductase (EC 1.5.1.2). Genes: proC (AWB70_00133, A0A158EQT6)
  L-proline + NADP(+) = (S)-1-pyrroline-5-carboxylate + NADPH + 2 H(+) [RHEA:14109]
  L-proline + NAD(+) = (S)-1-pyrroline-5-carboxylate + NADH + 2 H(+) [RHEA:14105]

Pathway: L-proline biosynthesis (amino-acid biosynthesis) in Caballeronia cordobensis.
